(R,R)-butane-2,3-diol biosynthesis in Chitinophaga jiangningensis

Class: Polyol metabolism. Proteins placed by automatic annotation (unreviewed entries).

Sub-pathway: (R,R)-butane-2,3-diol from pyruvate
Step 2 of 3: acetolactate decarboxylase (EC 4.1.1.5). Genes: SAMN05444266_110161 (A0A1M7L612)
  (2S)-2-acetolactate + H(+) = (R)-acetoin + CO2 [RHEA:21580]
